Siroheme biosynthesis in Priestia megaterium QM B1551

Class: Porphyrin-containing compound metabolism. Proteins placed by automatic annotation (unreviewed entries).

Sub-pathway: sirohydrochlorin from precorrin-2
Step 1 of 1: precorrin-2 dehydrogenase (EC 1.3.1.76). Genes: sirC (BMQ_4926, D5DUL6)
  precorrin-2 + NAD(+) = sirohydrochlorin + NADH + 2 H(+) [RHEA:15613]
